Riboflavin metabolism - Stigmatella aurantiaca
KEGG pathway sur00740
Organism: Stigmatella aurantiaca (Prokaryotes > Bacteria > Myxococcota > Stigmatella)
Derived from the reference map by orthology, which does not show that the pathway is active here.
Class: Metabolism > Metabolism of cofactors and vitamins

## Riboflavin biosynthesis, plants and bacteria, GTP => riboflavin/FMN/FAD (module M00125, partly present)
1. GTP => 2,5-Diamino-6-(5-phospho-D-ribosylamino)pyrimidin-4(3H)-one. GTP + 4 H2O <=> Formate + 2,5-Diamino-6-(5-phospho-D-ribosylamino)pyrimidin-4(3H)-one + 2 Orthophosphate (R00425, EC 3.5.4.25). Catalysed by GTP cyclohydrolase II: ribA (STAUR_4664); 3,4-dihydroxy 2-butanone 4-phosphate synthase / GTP cyclohydrolase II: STAUR_3121, STAUR_5612.
2. 2,5-Diamino-6-(5-phospho-D-ribosylamino)pyrimidin-4(3H)-one => 5-Amino-6-(5'-phosphoribosylamino)uracil. 2,5-Diamino-6-(5-phospho-D-ribosylamino)pyrimidin-4(3H)-one + H2O <=> 5-Amino-6-(5'-phosphoribosylamino)uracil + Ammonia (R03459, EC 3.5.4.26). Catalysed by diaminohydroxyphosphoribosylaminopyrimidine deaminase / 5-amino-6-(5-phosphoribosylamino)uracil reductase: ribD (STAUR_5614).
3. 5-Amino-6-(5'-phosphoribosylamino)uracil => 5-Amino-6-(5'-phospho-D-ribitylamino)uracil. 5-Amino-6-(5'-phospho-D-ribitylamino)uracil + NADP+ <=> 5-Amino-6-(5'-phosphoribosylamino)uracil + NADPH + H+ (R03458, EC 1.1.1.193). Catalysed by diaminohydroxyphosphoribosylaminopyrimidine deaminase / 5-amino-6-(5-phosphoribosylamino)uracil reductase: ribD.
4. 5-Amino-6-(5'-phospho-D-ribitylamino)uracil => 5-Amino-6-(1-D-ribitylamino)uracil. Reaction R07280. No gene is listed for this step.
5. New starting compound: D-Ribulose 5-phosphate => L-3,4-Dihydroxybutan-2-one 4-phosphate. D-Ribulose 5-phosphate <=> L-3,4-Dihydroxybutan-2-one 4-phosphate + Formate (R07281, EC 4.1.99.12). Catalysed by 3,4-dihydroxy 2-butanone 4-phosphate synthase / GTP cyclohydrolase II: STAUR_3121, STAUR_5612.
6. 5-Amino-6-(1-D-ribitylamino)uracil + L-3,4-Dihydroxybutan-2-one 4-phosphate => 6,7-Dimethyl-8-(D-ribityl)lumazine. 5-Amino-6-(1-D-ribitylamino)uracil + L-3,4-Dihydroxybutan-2-one 4-phosphate <=> 6,7-Dimethyl-8-(D-ribityl)lumazine + 2 H2O + Orthophosphate (R04457, EC 2.5.1.78). Catalysed by 6,7-dimethyl-8-ribityllumazine synthase: ribH (STAUR_5611).
7. 6,7-Dimethyl-8-(D-ribityl)lumazine => Riboflavin. 2 6,7-Dimethyl-8-(D-ribityl)lumazine <=> Riboflavin + 5-Amino-6-(1-D-ribitylamino)uracil (R00066, EC 2.5.1.9). Catalysed by riboflavin synthase: ribE (STAUR_5613).
8. Riboflavin => FMN. ATP + Riboflavin <=> ADP + FMN (R00549, EC 2.7.1.26). Catalysed by riboflavin kinase / FMN adenylyltransferase: ribF (STAUR_6459).
9. FMN => FAD. ATP + FMN <=> Diphosphate + FAD (R00161, EC 2.7.7.2). Catalysed by riboflavin kinase / FMN adenylyltransferase: ribF.

## Further reactions
- Dimethylallyl diphosphate => Dimethylallyl phosphate. Dimethylallyl diphosphate + H2O <=> Dimethylallyl phosphate + Orthophosphate (R12896, EC 3.6.1.-). Catalysed by ADP-ribose diphosphatase: STAUR_2779, STAUR_3397.
- Prenol => Dimethylallyl phosphate. Prenol + ATP <=> Dimethylallyl phosphate + ADP (R12897, EC 2.7.1.-). Catalysed by hydroxyethylthiazole kinase: thiM (STAUR_2962).
